Organism: Acer truncatum
Source: MapMan bin assignment (PLAZA 5.0)

Genes assigned to this bin (1):
- Atru.chr6.1926

MapMan bin: RNA biosynthesis > transcriptional regulation > transcription factor (LFY)
Identifier: 15.5.38
Parent bin: RNA biosynthesis > transcriptional regulation
